One subsystem of EMBL GEMs Sphingopyxis fribergensis Kp5 2, a genome-scale metabolic model of Sphingopyxis fribergensis Kp5 2: 4 reactions and 5 genes.
The model file names no subsystems; reactions are grouped by the subsystem or pathway that their identifiers have in BiGG, VMH, KEGG or MetaCyc, so a group may be only a fragment of its pathway.

1. Glycerol-3-phosphate dehydrogenase (FAD), EC 1.1.99.5
   FAD + Glycerol 3-phosphate => Dihydroxyacetone phosphate + FADH2  (cytosol)
   Genes: WP_039576563.1

2. Inositol 2-dehydrogenase, EC 1.1.1.18
   Myo-Inositol + NAD+ => H+ + NADH + 2-Inosose  (cytosol)
   Genes: WP_039574598.1

3. 3-oxoacid CoA-transferase (Succinyl-CoA: acetoacetate), EC 2.8.3.5
   Acetoacetate + Succinyl-CoA => Acetoacetyl-CoA + Succinate  (cytosol)
   Genes: WP_039576748.1 or (WP_039576744.1 and WP_039576748.1)

4. Pyruvate,phosphate dikinase., EC 2.7.9.1
   ATP + Phosphate + Pyruvate => AMP + H+ + Phosphoenolpyruvate + Diphosphate  (cytosol)
   Genes: WP_039574637.1

Genes: WP_039576563.1, WP_039574598.1, WP_039576748.1, WP_039576744.1, WP_039574637.1

Subsystem: Central Metabolism